# beta-Lactam resistance - Sphingomonas changnyeongensis
KEGG pathway schy01501
Organism: Sphingomonas changnyeongensis (Prokaryotes > Bacteria > Alphaproteobacteria > Sphingomonas)
Genes are placed on KEGG's reference pathway by orthology. The organism may not use every step.
Class: Human Diseases > Drug resistance: antimicrobial

Interactions and regulation (reference wiring, genes placed by orthology)
- nagZ indirectly inhibits GVO57_11420 [blaI].
- GVO57_11455 [ampC] inhibits beta-Lactam antibiotics.
- beta-Lactam antibiotics inhibits GVO57_01065 [mrcA]/GVO57_03470 [mrcA], mrdA, GVO57_00590 [ftsI] and the complex of GVO57_12340 [acrB] + GVO57_12345 [acrA] + GVO57_06105 [tolC]/GVO57_09475 [tolC]/GVO57_12135 [tolC].
- beta-Lactam antibiotics activates GVO57_11415 [blaR1].
- GVO57_11415 [blaR1] inhibits GVO57_11420 [blaI].

Genes
- nagZ (GVO57_00505): beta-N-acetylhexosaminidase [K01207; EC 3.2.1.52]
- GVO57_11455: serine hydrolase [K01467; EC 3.5.2.6]
- GVO57_11415: hypothetical protein [K02172]
- GVO57_11420: CopY family transcriptional repressor [K02171]
- GVO57_12345: efflux RND transporter periplasmic adaptor subunit [K03585]
- GVO57_12340: MMPL family transporter [K18138]
- GVO57_06105: TolC family protein [K12340]
- GVO57_09475: TolC family protein [K12340]
- GVO57_12135: TolC family outer membrane protein [K12340]
- GVO57_01065: PBP1A family penicillin-binding protein [K05366; EC 2.4.99.28, 3.4.16.4]
- GVO57_03470: PBP1A family penicillin-binding protein [K05366; EC 2.4.99.28, 3.4.16.4]
- mrdA (GVO57_13165): penicillin-binding protein 2 [K05515; EC 3.4.16.4]
- GVO57_00590: penicillin-binding protein 2 [K03587; EC 3.4.16.4]
